# Coenzyme metabolism > tetrahydrofolate metabolism > dihydrofolate reductase

Organism: Capsicum annuum
Source: MapMan bin assignment (PLAZA 5.0)

Genes assigned to this bin (1):
- CAN.G1058.11

Identifier: 7.5.5
Parent bin: Coenzyme metabolism > tetrahydrofolate metabolism
